GMP biosynthesis in Frigoriflavimonas asaccharolytica

Class: Purine metabolism. Proteins placed by automatic annotation (unreviewed entries).

Sub-pathway: GMP from XMP (L-Gln route)
Step 1 of 1: GMP synthase (glutamine-hydrolyzing) (EC 6.3.5.2). Genes: guaA (HNQ03_000900, A0A8J8K7C2)
  XMP + L-glutamine + ATP + H2O = GMP + L-glutamate + AMP + diphosphate + 2 H(+) [RHEA:11680]
